Organism: Bacteroides xylanisolvens XB1A
Category: Metabolite Pathway / Metabolic
Propagated by homology from SMP0000785

## Description
Biotin (vitamin H or vitamin B7) is the essential cofactor of biotin-dependent carboxylases, such as pyruvate carboxylase and acetyl-CoA carboxylase. In E. coli and many organisms, pimelate thioester is derived from malonyl-ACP. The pathway starts with a malonyl-[acp] interacting with S-adenosylmethionine through a biotin synthesis protein BioC resulting in an S-adenosylhomocysteine and a malonyl-[acp] methyl ester. The latter compound is then involved in the synthesis of a 3-ketoglutaryl-[acp] methyl ester through a 3-oxoacyl-[acyl-carrier-protein] synthase. The compound 3-ketoglutaryl-[acp] methyl ester is reduced by a NADPH-mediated 3-oxoacyl-[acyl-carrier-protein] reductase resulting in a 3R-hydroxyglutaryl-[acp] methyl ester. It is then dehydrated through a (3R)-hydroxymyristoyl-[acp] dehydratase producing an enoylglutaryl-[acp] methyl ester. enoylglutaryl-[acp] methyl ester is then reduced through an NADPH mediated enoyl-acp-reductase [NADH] resulting in a glutaryl-[acp] methyl ester. Continuing, glutaryl-[acp] methyl ester interacts with a malonyl-[acp] through a 3-oxoacyl-[acp] synthase 2 resulting in a 3-ketopimeloyl [acp] methyl ester then is further reduced through an NADPH 3-oxoacyl [acp] reductase producing a 3-hydroxypimeloyl-[acp] methyl ester and then dehydrated by (3R)-hydroxymyristoyl-[acp] dehydratase to produce an enoylpimeloyl-[acp] methyl ester. The product is then reduced by an NADPH-dependent enoyl-[acp]reductase resulting in a pimeloyl-[acp] methyl ester. Reacting with water through a carboxylesterase, pimeloyl-[acp] methyl ester is converted into a pimeloyl-[acp] and a methanol. The pimeloyl-acp reacts with L-alanine through an 8-amino-7-oxononanoate synthase resulting in 8-amino-7-oxononanoate which in turn reacts with S-adenosylmethionine through a 7,8-diaminonanoate transaminase resulting in an S-adenosyl-4-methylthio-2-oxobutanoate and 7,8-diaminononanoate. The latter compound is then dephosphorylated through a dethiobiotin synthetase resulting in a dethiobiotin. This compound interacts with a sulfurated[sulfur carrier), a hydrogen ion, and an S-adenosylmethionine through a biotin synthase to produce biotin and releasing L-methionine and a 5-deoxyadenosine. Finally, biotin is then metabolized by a bifunctional protein resulting in pyrophosphate and biotinyl-5-AMP which in turn reacts with the same protein (bifunctional protein birA resulting in a biotin carboxyl carrying protein. This product then enters fatty acid biosynthesis.

## Proteins
Malonyl-[acyl-carrier protein] O-methyltransferase; 3-oxoacyl-[acyl-carrier-protein] synthase 2; 3-oxoacyl-[acyl-carrier-protein] reductase; Enoyl-[acyl-carrier-protein] reductase [NADH]; Uncharacterized protein; 8-amino-7-oxononanoate synthase; Aminotransferase; ATP-dependent dethiobiotin synthetase BioD

## Genes in the diagram
BXY_10700, bioC, BXY_26570, BXY_48340, fabZ, BXY_32950, BXY_44470, BXY_44460, BXY_48090, bioD, bioB

## Compounds and other labels in the diagram
3-Hydroxypimeloyl-[acp] methyl ester ; 3-Ketoglutaryl-[acp] methyl ester ; 3-Ketopimeloyl-[acp] methyl ester; 5'-Deoxyadenosine; 7,8-Diaminononanoate; 8-amino-7-oxononanoic acid; a 3R-hydroxyglutaryl-[acp] methyl ester; Adenosine diphosphate; Adenosine monophosphate; Adenosine triphosphate; a holo-[acyl-carrier protein]; a malonyl-[acp]; a malonyl-[acp] methyl ester; an enoylpimeloyl-[acp] methyl ester; a pimeloyl-[acp]; a pimeloyl-[acp] methyl ester; Apo-[carboxylase]; a sulfurated [sulfur carrier]; Biotin; Biotin-Carboxyl Carrying Protein; Biotinyl-5'-AMP; Carbon dioxide; Dethiobiotin; diphosphate; Enoylglutaryl-[acp] methyl ester ; Fatty acid; Glutaryl-[acp] methyl ester ; Hydrogen Ion; L-Alanine; L-Methionine; Methanol; NADP; NADPH; Phosphate; Protein; S-Adenosyl-4-methylthio-2-oxobutanoate; S-Adenosylhomocysteine; S-Adenosylmethionine; Water

## Reactions among these elements
1. 3-Ketopimeloyl-[acp] methyl ester + NADPH + Hydrogen Ion => NADP + 3-Hydroxypimeloyl-[acp] methyl ester ; catalyst: 3-oxoacyl-[acyl-carrier-protein] reductase
2. 3-Ketoglutaryl-[acp] methyl ester  + NADPH + Hydrogen Ion => NADP + a 3R-hydroxyglutaryl-[acp] methyl ester; catalyst: 3-oxoacyl-[acyl-carrier-protein] reductase
3. a pimeloyl-[acp] + L-Alanine => Carbon dioxide + a holo-[acyl-carrier protein] + 8-amino-7-oxononanoic acid; catalyst: 8-amino-7-oxononanoate synthase

Pathway: Biotin Metabolism (SMP0643940)